Valine, leucine, and isoleucine metabolism in Staphylococcus caprae C87
Subsystem of AGORA 1.03 Staphylococcus caprae C87, a genome-scale metabolic model of Staphylococcus caprae C87. It holds 40 reactions and 27 genes.

- (R)-2,3-Dihydroxy-3-methylbutanoate -> 3-methyl-2-oxobutanoate + Water in the cytosol. dihydroxy-acid dehydratase (2,3-dihydroxy-3-methylbutanoate) (EC 4.2.1.9), encoded by 435838.3.peg.1438.
- 3-methyl-2-oxobutanoate + proton + Thiamine diphosphate -> 2-Methyl-1-hydroxypropyl-TPP + carbon dioxide in the cytosol. Branched-chain alpha-keto acid dehydrogenase, E1 component, beta subunit (EC 1.2.4.4), encoded by g.1456.peg.2158 and g.1456.peg.2262.
- 2-Methyl-1-hydroxypropyl-TPP + lipoamide <-> S-(2-Methylpropanoyl)-dihydrolipoamide + Thiamine diphosphate in the cytosol. LPAMMPT, encoded by g.1456.peg.2158 and g.1456.peg.2262.
- dihydrolipoamide + isobutyryl-CoA(4-) <-> S-(2-Methylpropanoyl)-dihydrolipoamide + Coenzyme A in the cytosol. 2-methylpropanoyl-coa[c]:enzyme N6-(dihydrolipoyl)lysine, encoded by g.1456.peg.2252.
- 3-methyl-2-oxopentanoate + proton + Thiamine diphosphate -> 2-Methyl-1-hydroxybutyl-TPP + carbon dioxide in the cytosol. 3 methyl 2 oxopentanoate decarboxylase, encoded by g.1456.peg.2262 and g.1456.peg.2158.
- 2-Methyl-1-hydroxybutyl-TPP + lipoamide <-> S-(2-Methylbutanoyl)-dihydrolipoamide + Thiamine diphosphate in the cytosol. LPAMMBT2, encoded by g.1456.peg.2158 and g.1456.peg.2262.
- 2-methylbutanoyl-CoA(4-) + dihydrolipoamide <-> S-(2-Methylbutanoyl)-dihydrolipoamide + Coenzyme A in the cytosol. (S)-2-methylbutanoyl-CoA:enzyme N6-(dihydrolipoyl)lysine S-(2-methylbutanoyl)transferase, encoded by g.1456.peg.2252.
- dihydrolipoamide + Isovaleryl-CoA <-> S-(2-Methylbutanoyl)-dihydrolipoamide + Coenzyme A in the cytosol. 3-methylbutanoyl-CoA:enzyme N6-(dihydrolipoyl)lysine, encoded by g.1456.peg.2252.
- 4-methyl-2-oxopentanoate + proton + Thiamine diphosphate -> 3-Methyl-1-hydroxybutyl-TPP + carbon dioxide in the cytosol. 4-methyl-2-oxopentanoate decarboxylase, encoded by g.1456.peg.2158 and g.1456.peg.2262.
- 3-Methyl-1-hydroxybutyl-TPP + lipoamide <-> S-(3-Methylbutanoyl)-dihydrolipoamide + Thiamine diphosphate in the cytosol. LPAMMBT, encoded by g.1456.peg.2262 and g.1456.peg.2158.
- 2-Oxobutanoate + Hydroxy ethyl Thiamin diphosphate <-> (S)-2-Aceto-2-hydroxybutanoate + Thiamine diphosphate in the cytosol. (S)-2-Aceto-2-hydroxybutanoate pyruvate-lyase (carboxylating), encoded by 435838.3.peg.1439 or 435838.3.peg.2153.
- (S)-2-Aceto-2-hydroxybutanoate <-> (R)-3-Hydroxy-3-methyl-2-oxopentanoate in the cytosol. (S)-2-Aceto-2-hydroxybutanoate isomerase, encoded by g.1456.peg.905 or g.1456.peg.905.
- (R)-2,3-Dihydroxy-3-methylpentanoate + Nicotinamide adenine dinucleotide phosphate <-> (R)-3-Hydroxy-3-methyl-2-oxopentanoate + proton + Nicotinamide adenine dinucleotide phosphate - reduced in the cytosol. (R)-2,3-Dihydroxy-3-methylpentanoate:NADP+ oxidoreductase, encoded by g.1456.peg.905 or g.1456.peg.905.
- (S)-2-Aceto-2-hydroxybutanoate + proton + Nicotinamide adenine dinucleotide phosphate - reduced <-> (R)-2,3-Dihydroxy-3-methylpentanoate + Nicotinamide adenine dinucleotide phosphate in the cytosol. ketol-acid reductoisomerase (2-Acetolactate) (EC 1.1.1.86), encoded by 435838.3.peg.1440.
- (R)-2,3-Dihydroxy-3-methylpentanoate -> 3-methyl-2-oxopentanoate + Water in the cytosol. Dihydroxy-acid dehydratase (2,3-dihydroxy-3-methylpentanoate) (EC 4.2.1.9), encoded by 435838.3.peg.1438.
- 2-Oxoglutarate + L-isoleucine <-> 3-methyl-2-oxopentanoate + L-glutamate(1-) in the cytosol. Isoleucine Transaminase (EC 2.6.1.42), encoded by 435838.3.peg.79.
- Water + L-isoleucine + Nicotinamide adenine dinucleotide <-> 3-methyl-2-oxopentanoate + proton + Nicotinamide adenine dinucleotide - reduced + Ammonium in the cytosol. ile-L[c]:nad[c]+ oxidoreductase(deaminating), encoded by 435838.3.peg.705.
- 3-methyl-2-oxopentanoate + Coenzyme A + Nicotinamide adenine dinucleotide -> 2-methylbutanoyl-CoA(4-) + carbon dioxide + Nicotinamide adenine dinucleotide - reduced in the cytosol. 2-oxoisovalerate dehydrogenase (acylating; 3-methyl-2-oxopentanoate) (EC 1.2.1, 1.2.1.25), no gene assigned.
- 2 2-methylbutanoyl-CoA(4-) + O2 -> 2 2-methylcrotonoyl-CoA(4-) + 2 Water in the cytosol. (S)-2-methylbutanoyl-CoA:oxygen 2,3-oxidoreductase (EC 1.3.99.2), encoded by g.1456.peg.742.
- 2-Oxoglutarate + L-leucine <-> 4-methyl-2-oxopentanoate + L-glutamate(1-) in the cytosol. Leucine Transaminase (EC 2.6.1.42, 2.6.1.6, 2.6.1.67), encoded by 435838.3.peg.79.
- Water + L-leucine + Nicotinamide adenine dinucleotide <-> 4-methyl-2-oxopentanoate + proton + Nicotinamide adenine dinucleotide - reduced + Ammonium in the cytosol. L-leucine:NAD+ oxidoreductase(deaminating) (EC 1.4.1.9), encoded by 435838.3.peg.705.
- 4-methyl-2-oxopentanoate + Coenzyme A + Nicotinamide adenine dinucleotide <-> carbon dioxide + Isovaleryl-CoA + Nicotinamide adenine dinucleotide - reduced in the cytosol. 2-oxoisovalerate dehydrogenase (acylating; 4-methyl-2-oxopentaoate) (EC 1.2.1, 1.2.1.25), no gene assigned.
- 2-Oxoglutarate + L-valine <-> 3-methyl-2-oxobutanoate + L-glutamate(1-) in the cytosol. Valine Transaminase (EC 2.6.1.42, 2.6.1.6), encoded by 435838.3.peg.79.
- 3-Carboxy-3-hydroxy-4-methylpentanoate + Coenzyme A + proton <-> 3-methyl-2-oxobutanoate + Acetyl-CoA + Water in the cytosol. 3-methyl-2-oxobutanoate synthase, encoded by 435838.3.peg.1441.
- Water + Nicotinamide adenine dinucleotide + L-valine <-> 3-methyl-2-oxobutanoate + proton + Nicotinamide adenine dinucleotide - reduced + Ammonium in the cytosol. Valine dehydrogenase (NAD+), encoded by g.1456.peg.2349.
- 3-methyl-2-oxobutanoate + Coenzyme A + Nicotinamide adenine dinucleotide -> carbon dioxide + isobutyryl-CoA(4-) + Nicotinamide adenine dinucleotide - reduced in the cytosol. 2-oxoisovalerate dehydrogenase (acylating; 3-methyl-2-oxobutanoate) (EC 1.2.1.25), no gene assigned.
- 2 isobutyryl-CoA(4-) + O2 -> 2 2-Methylprop-2-enoyl-CoA + 2 Water in the cytosol. acyl-CoA dehydrogenase (Isobutiryl-CoA) (EC 1.3.99.2), encoded by g.1456.peg.742.
- proton + pyruvate + Thiamine diphosphate -> carbon dioxide + Hydroxy ethyl Thiamin diphosphate in the cytosol. pyruvatethiamin diphosphate acetaldehydetransferase, encoded by 435838.3.peg.1439 or 435838.3.peg.2153.
- (S)-2-Acetolactate + Thiamine diphosphate <-> Hydroxy ethyl Thiamin diphosphate + pyruvate in the cytosol. 2-Acetolactate pyruvate-lyase (carboxylating) (EC 2.2.1.6), encoded by 435838.3.peg.1439 or 435838.3.peg.2153.
- S-Acetyldihydrolipoamide + Thiamine diphosphate -> Hydroxy ethyl Thiamin diphosphate + lipoamide in the cytosol. Lipoamide synthase, encoded by g.1456.peg.1406 and g.1456.peg.1903.
- 3-hydroxy-2-methylpropanoate + Nicotinamide adenine dinucleotide -> 2-methyl-3-oxopropanoate + proton + Nicotinamide adenine dinucleotide - reduced in the cytosol. 3 hydroxyisobutyrate dehydrogenase, encoded by g.1456.peg.1884 or g.1456.peg.1089.
- 3-Carboxy-2-hydroxy-4-methylpentanoate + Nicotinamide adenine dinucleotide <-> 3-Carboxy-4-methyl-2-oxopentanoate + proton + Nicotinamide adenine dinucleotide - reduced in the cytosol. 3-isopropylmalate dehydrogenase (EC 1.1.1.85), encoded by 435838.3.peg.1442.
- 3-Carboxy-4-methyl-2-oxopentanoate + proton -> 4-methyl-2-oxopentanoate + carbon dioxide in the cytosol. 2-Oxo-4-methyl-3-carboxypentanoate decarboxylation (EC 1.1.1.85), encoded by g.1456.peg.348.
- 3-Carboxy-2-hydroxy-4-methylpentanoate <-> 2-Isopropylmaleate + Water in the cytosol. 3-isopropylmalate dehydratase (EC 4.2.1.33), encoded by 435838.3.peg.1443 or 435838.3.peg.1444.
- 2-Isopropylmaleate + Water <-> 3-Carboxy-3-hydroxy-4-methylpentanoate in the cytosol. 2-isopropylmalate hydratase (EC 4.2.1.33), encoded by g.1456.peg.111 or g.1456.peg.767 or (g.1456.peg.767 and g.1456.peg.111).
- (R)-2,3-Dihydroxy-3-methylbutanoate + Nicotinamide adenine dinucleotide phosphate <-> (S)-2-Acetolactate + proton + Nicotinamide adenine dinucleotide phosphate - reduced in the cytosol. ketol-acid reductoisomerase (2,3-dihydroxy-3-methylbutanoate) (EC 1.1.1.383, 1.1.1.86), encoded by 435838.3.peg.1440.
- (S)-2-Acetolactate <-> 2-Oxo-3-hydroxyisovalerate in the cytosol. (S)-2-Acetolactate isomerase, encoded by g.1456.peg.905.
- (R)-2,3-Dihydroxy-3-methylbutanoate + Nicotinamide adenine dinucleotide phosphate <-> 2-Oxo-3-hydroxyisovalerate + proton + Nicotinamide adenine dinucleotide phosphate - reduced in the cytosol. ketol-acid reductoisomerase (2,3-dihydroxy-3-methylbutanoate), encoded by 435838.3.peg.1440.
- 2-methylacetoacetyl-CoA(4-) + Coenzyme A -> Acetyl-CoA + Propanoyl-CoA in the cytosol. 2-Methylacetyl-CoA thiolase (EC 2.3.1.16, 2.3.1.9), encoded by g.1456.peg.2088 or g.1456.peg.809.
- acetoacetate + Succinyl-CoA -> Acetoacetyl-CoA + Succinate in the cytosol. 3-oxoacid CoA-transferase (Succinyl-CoA: acetoacetate) (EC 2.8.3.5), encoded by g.1456.peg.77 or g.1456.peg.698.

Genes: g.1456.peg.905, g.1456.peg.2252, g.1456.peg.2158, g.1456.peg.2262, 435838.3.peg.1441, 435838.3.peg.1439, 435838.3.peg.2153, g.1456.peg.742, 435838.3.peg.1438, g.1456.peg.1884, g.1456.peg.1089, 435838.3.peg.79, 435838.3.peg.1442, 435838.3.peg.1443, 435838.3.peg.1444, g.1456.peg.111, g.1456.peg.767, 435838.3.peg.1440, 435838.3.peg.705, g.1456.peg.1406, g.1456.peg.1903, g.1456.peg.2349, g.1456.peg.2088, g.1456.peg.809, g.1456.peg.77, g.1456.peg.698, g.1456.peg.348